# Cationic antimicrobial peptide (CAMP) resistance - Candidatus Vallotia laricis
KEGG pathway vla01503
Organism: Candidatus Vallotia laricis (Prokaryotes > Bacteria > Betaproteobacteria > Vallotiella)
The steps and any description are KEGG's general ones. This genome's genes are matched to them by orthology.
Class: Human Diseases > Drug resistance: antimicrobial

Cationic antimicrobial peptides (CAMPs) play an important role in host defense against microbial infection and are key components of the innate immune response. These are found among all classes of life ranging from prokaryotes to humans. In addition to the natural peptides, thousands of synthetic variants have been produced. CAMPs weaken the integrity of the bacterial inner and outer membranes and subsequently kill bacterial cells. On the other hand, bacteria have developed a number of mechanisms against CAMPs. These resistance mechanisms include decreased affinity to CAMPs by substitution of anionic cell surface constituents with cationic molecules; biosynthesis and crosslinking of cell envelope components; external trapping mechanisms that bind or neutralize the CAMPs by direct secretion of proteins, or the release of CAMPs binding molecules from the host cell surface; membrane efflux pumps; and production of peptidases.

Genes:
degQ_2 (GKR41_00572): Periplasmic pH-dependent serine endoprotease DegQ [K04771; EC 3.4.21.107]
dsbA (GKR41_00744): Thiol:disulfide interchange protein DsbA [K03673; EC 1.8.4.15]
